A KEGG organism pathway
Organism: Luteibacter anthropi (Prokaryotes > Bacteria > other Gammaproteobacteria > Luteibacter)
Projected from a reference pathway through KEGG orthologs, so not all of it need apply to this organism.

Interactions and regulation (reference wiring, genes placed by orthology):
- KR767_10615 [MMAB] activates Cob(II)alamin by binding.

Genes:
- KR767_10615: cob(I)yrinic acid a,c-diamide adenosyltransferase [K00798; EC 2.5.1.17]
- metH (KR767_13375): methionine synthase [K00548; EC 2.1.1.13]
- KR767_13380: homocysteine S-methyltransferase family protein [K00548; EC 2.1.1.13]

This pathway is Cobalamin transport and metabolism - Luteibacter anthropi.
KEGG pathway lanh04980
Class: Organismal Systems > Digestive system
